Peptidoglycan biosynthesis in Phenylobacterium parvum

Class: Cell wall biogenesis. Proteins placed by automatic annotation (unreviewed entries).

Member: D-alanine--D-alanine ligase (EC 6.3.2.4). Genes: ddl (HYN04_04120, A0A2Z3HUF2)
  2 D-alanine + ATP = D-alanyl-D-alanine + ADP + phosphate + H(+) [RHEA:11224]
Member: UDP-N-acetylmuramate dehydrogenase (EC 1.3.1.98). Genes: murB (HYN04_04115, A0A2Z3HUK0)
  UDP-N-acetyl-alpha-D-muramate + NADP(+) = UDP-N-acetyl-3-O-(1-carboxyvinyl)-alpha-D-glucosamine + NADPH + H(+) [RHEA:12248]
Member: glutamate racemase (EC 5.1.1.3). Genes: murI (HYN04_00295, A0A2Z3HIJ4)
  L-glutamate = D-glutamate [RHEA:12813]
Member: UDP-N-acetylmuramate--L-alanine ligase (EC 6.3.2.8). Genes: murC (HYN04_04110, A0A2Z3HW31)
  UDP-N-acetyl-alpha-D-muramate + L-alanine + ATP = UDP-N-acetyl-alpha-D-muramoyl-L-alanine + ADP + phosphate + H(+) [RHEA:23372]
Member: UDP-N-acetylmuramoyl-L-alanyl-D-glutamate--2,6-diaminopimelate ligase (EC 6.3.2.13). Genes: murE (HYN04_04080, A0A2Z3I0R8)
  UDP-N-acetyl-alpha-D-muramoyl-L-alanyl-D-glutamate + meso-2,6-diaminopimelate + ATP = UDP-N-acetyl-alpha-D-muramoyl-L-alanyl-gamma-D-glutamyl-meso-2,6-diaminopimelate + ADP + phosphate + H(+) [RHEA:23676]
Member: peptidoglycan glycosyltransferase (EC 2.4.99.28). Genes: HYN04_00745 (A0A2Z3HIT5), mtgA (HYN04_00960, A0A2Z3HWN8), HYN04_03820 (A0A2Z3HZG1), mrdB (HYN04_04265, A0A2Z3HZP4), HYN04_07370 (A0A2Z3I5H7)
  [GlcNAc-(1->4)-Mur2Ac(oyl-L-Ala-gamma-D-Glu-L-Lys-D-Ala-D-Ala)](n)-di-trans,octa-cis-undecaprenyl diphosphate + beta-D-GlcNAc-(1->4)-Mur2Ac(oyl-L-Ala-gamma-D-Glu-L-Lys-D-Ala-D-Ala)-di-trans,octa-cis-undecaprenyl diphosphate = [GlcNAc-(1->4)-Mur2Ac(oyl-L-Ala-gamma-D-Glu-L-Lys-D-Ala-D-Ala)](n+1)-di-trans,octa-cis-undecaprenyl diphosphate + di-trans,octa-cis-undecaprenyl diphosphate + H(+) [RHEA:23708]
Member: UDP-N-acetylmuramoyl-tripeptide--D-alanyl-D-alanine ligase (EC 6.3.2.10). Genes: murF (HYN04_04085, A0A2Z3HQD2)
  D-alanyl-D-alanine + UDP-N-acetyl-alpha-D-muramoyl-L-alanyl-gamma-D-glutamyl-meso-2,6-diaminopimelate + ATP = UDP-N-acetyl-alpha-D-muramoyl-L-alanyl-gamma-D-glutamyl-meso-2,6-diaminopimeloyl-D-alanyl-D-alanine + ADP + phosphate + H(+) [RHEA:28374]
Member: phospho-N-acetylmuramoyl-pentapeptide-transferase (EC 2.7.8.13). Genes: mraY (HYN04_04090, A0A2Z3HS61)
  UDP-N-acetyl-alpha-D-muramoyl-L-alanyl-gamma-D-glutamyl-meso-2,6-diaminopimeloyl-D-alanyl-D-alanine + di-trans,octa-cis-undecaprenyl phosphate = di-trans,octa-cis-undecaprenyl diphospho-N-acetyl-alpha-D-muramoyl-L-alanyl-D-glutamyl-meso-2,6-diaminopimeloyl-D-alanyl-D-alanine + UMP [RHEA:28386]
Member: undecaprenyldiphospho-muramoylpentapeptide beta-N-acetylglucosaminyltransferase (EC 2.4.1.227). Genes: murG (HYN04_04105, A0A2Z3HZK9)
  di-trans,octa-cis-undecaprenyl diphospho-N-acetyl-alpha-D-muramoyl-L-alanyl-D-glutamyl-meso-2,6-diaminopimeloyl-D-alanyl-D-alanine + UDP-N-acetyl-alpha-D-glucosamine = di-trans,octa-cis-undecaprenyl diphospho-[N-acetyl-alpha-D-glucosaminyl-(1->4)]-N-acetyl-alpha-D-muramoyl-L-alanyl-D-glutamyl-meso-2,6-diaminopimeloyl-D-alanyl-D-alanine + UDP + H(+) [RHEA:31227]
Other members. Genes: HYN04_12790 (A0A2Z3HTG5), HYN04_04655 (A0A2Z3HUV1), mviN (HYN04_12290, A0A2Z3I0K0)
